Clusters of the STRING functional association network
Organism: Planococcus rifietoensis
Each line gives the genes, then the name.

ALS73819.1 (Acetyltransferase); ALS76935.1 (Hypothetical protein); ALS73858.1 (Hypothetical protein); ALS73859.1 (Hypothetical protein); ALS73874.1 (Hypothetical protein); ALS73930.1 (GDSL family lipase); ALS73931.1 (Hypothetical protein); ALS73934.1 (Hypothetical protein); ALS73979.1 (Hypothetical protein); ALS74253.1 (Hypothetical protein); ALS74323.1 (Hypothetical protein); ALS74396.1 (DNA methylase); ALS74426.1 (Peptidase M4); ALS74846.1 (Glycerol phosphate lipoteichoic acid synthase); ALS75050.1 (CAAX protease); ALS76270.1 (Hypothetical protein); ALS76698.1 (Hypothetical protein); ALS76740.1 (Hypothetical protein); ALS76787.1 (Hypothetical protein) -> Mixed, incl. Lysophospholipase activity, and TPR repeat
ALS73819.1 (Acetyltransferase); ALS76935.1 (Hypothetical protein); ALS73858.1 (Hypothetical protein); ALS73859.1 (Hypothetical protein); ALS74253.1 (Hypothetical protein); ALS74323.1 (Hypothetical protein); ALS74396.1 (DNA methylase); ALS74846.1 (Glycerol phosphate lipoteichoic acid synthase); ALS75050.1 (CAAX protease); ALS76270.1 (Hypothetical protein); ALS76698.1 (Hypothetical protein); ALS76740.1 (Hypothetical protein); ALS76787.1 (Hypothetical protein) -> Mixed, incl. TPR repeat, and CAP domain
ALS76935.1 (Hypothetical protein); ALS73858.1 (Hypothetical protein); ALS73859.1 (Hypothetical protein); ALS74253.1 (Hypothetical protein); ALS74323.1 (Hypothetical protein); ALS76787.1 (Hypothetical protein) -> Mixed, incl. TPR repeat, and CAP domain
proS (proline--tRNA ligase); alaS (alanine--tRNA ligase); aspS (aspartate--tRNA ligase); hisS (histidine--tRNA ligase); valS (valine--tRNA ligase); pheT (phenylalanine--tRNA ligase subunit beta); pheS (phenylalanine--tRNA ligase subunit alpha); leuS (leucine--tRNA ligase); lysS (lysine--tRNA ligase); metG (methionine--tRNA ligase); ALS76158.1 (alanyl-tRNA editing protein); ileS (isoleucine--tRNA ligase) -> tRNA aminoacylation
ALS73874.1 (Hypothetical protein); ALS73930.1 (GDSL family lipase); ALS73931.1 (Hypothetical protein); ALS73934.1 (Hypothetical protein); ALS73979.1 (Hypothetical protein); ALS74426.1 (Peptidase M4) -> Mixed, incl. Lysophospholipase activity, and PepSY domain
proS (proline--tRNA ligase); leuS (leucine--tRNA ligase); lysS (lysine--tRNA ligase); metG (methionine--tRNA ligase); ileS (isoleucine--tRNA ligase) -> Anticodon-binding domain of tRNA ligase, and Aminoacyl-tRNA editing domain
ALS73946.1 (Hypothetical protein); ALS73947.1 (Hypothetical protein); ALS73948.1 (Hypothetical protein); ALS74276.1 (Hypothetical protein); ALS74587.1 (Tryptophan transporter); ALS74596.1 (Hypothetical protein); ALS76791.1 (Methylthioribose kinase) -> Mixed, incl. ATPase, dynein-related, AAA domain, and Von Willebrand factor (vWF) type A domain
ALS73806.1 (Hypothetical protein); recU (Holliday junction resolvase RecU); ALS73883.1 (Cell division protein DivIVA); ezrA (Selenide, water dikinase); ALS76210.1 (Hypothetical protein); ALS76211.1 (Hypothetical protein); rpoE (DNA-directed RNA polymerase subunit delta); spxA (ArsR family transcriptional regulator); mecA (Adaptor protein MecA); ALS76700.1 (Dithiol-disulfide isomerase); ALS76701.1 (Globin); ALS76702.1 (Adenylate cyclase); ALS76753.1 (Hypothetical protein) -> Mixed, incl. RNA polymerase complex, and DivIVA domain
ALS73806.1 (Hypothetical protein); recU (Holliday junction resolvase RecU); ALS73883.1 (Cell division protein DivIVA); ezrA (Selenide, water dikinase); rpoE (DNA-directed RNA polymerase subunit delta); spxA (ArsR family transcriptional regulator); mecA (Adaptor protein MecA); ALS76753.1 (Hypothetical protein) -> Mixed, incl. RNA polymerase complex, and DivIVA domain
ALS74420.1 (tRNA-binding protein); ALS74421.1 (Hypothetical protein); ALS74423.1 (Hypothetical protein); yjjX (NTPase); ALS74425.1 (Peptidase M28) -> Mixed, incl. M42 glutamyl aminopeptidase, and Phenylalanly tRNA synthetase, tRNA-binding-domain
ALS73787.1 (Hypothetical protein); ALS73820.1 (Hypothetical protein); ALS73880.1 (Hypothetical protein); ALS73881.1 (ATP-dependent helicase); ALS73882.1 (Hypothetical protein); ALS74204.1 (Hypothetical protein); ALS74433.1 (Alkaline phosphatase); ALS76970.1 (Peptidase); ALS74449.1 (Nucleoside triphosphatase); ALS74489.1 (Disulfide oxidoreductase); ALS74491.1 (Hypothetical protein); ALS76978.1 (Transcriptional regulator); ALS74589.1 (Hypothetical protein); ALS74590.1 (Hypothetical protein); ALS74626.1 (Hypothetical protein); ALS74644.1 (Hypothetical protein); ALS74645.1 (Hypothetical protein); ALS74647.1 (Epimerase); ALS74648.1 (RNA methyltransferase); ALS74649.1 (Hypothetical protein); ALS74650.1 (MFS transporter); ALS74657.1 (Hypothetical protein); ALS76213.1 (Hypothetical protein); ALS76241.1 (Hypothetical protein); AUC31_14190 (Single-stranded DNA-binding protein); ALS76771.1 (Hypothetical protein); ALS76772.1 (Hypothetical protein); ALS76773.1 (Hypothetical protein); ALS76774.1 (Hypothetical protein); ALS76788.1 (Regulator) -> Mostly uncharacterized, incl. Control of competence regulator ComK, YlbF/YmcA, and DeoR-type HTH domain
ALS73787.1 (Hypothetical protein); ALS73820.1 (Hypothetical protein); ALS73880.1 (Hypothetical protein); ALS73881.1 (ATP-dependent helicase); ALS73882.1 (Hypothetical protein); ALS74204.1 (Hypothetical protein); ALS76970.1 (Peptidase); ALS74449.1 (Nucleoside triphosphatase); ALS74489.1 (Disulfide oxidoreductase); ALS74491.1 (Hypothetical protein); ALS76978.1 (Transcriptional regulator); ALS74589.1 (Hypothetical protein); ALS74590.1 (Hypothetical protein); ALS74657.1 (Hypothetical protein); ALS76213.1 (Hypothetical protein); ALS76241.1 (Hypothetical protein); AUC31_14190 (Single-stranded DNA-binding protein); ALS76771.1 (Hypothetical protein); ALS76772.1 (Hypothetical protein); ALS76773.1 (Hypothetical protein); ALS76774.1 (Hypothetical protein); ALS76788.1 (Regulator) -> Mostly uncharacterized, incl. Control of competence regulator ComK, YlbF/YmcA, and Putative zincin peptidase
ALS73787.1 (Hypothetical protein); ALS73820.1 (Hypothetical protein); ALS74489.1 (Disulfide oxidoreductase); ALS74491.1 (Hypothetical protein); ALS74657.1 (Hypothetical protein); ALS76213.1 (Hypothetical protein); ALS76771.1 (Hypothetical protein); ALS76772.1 (Hypothetical protein); ALS76773.1 (Hypothetical protein); ALS76774.1 (Hypothetical protein); ALS76788.1 (Regulator) -> Mixed, incl. Control of competence regulator ComK, YlbF/YmcA, and FemABX peptidyl transferase
ALS73787.1 (Hypothetical protein); ALS73820.1 (Hypothetical protein); ALS74657.1 (Hypothetical protein); ALS76213.1 (Hypothetical protein); ALS76774.1 (Hypothetical protein); ALS76788.1 (Regulator) -> Mixed, incl. Control of competence regulator ComK, YlbF/YmcA, and FemABX peptidyl transferase
ALS76978.1 (Transcriptional regulator); ALS74589.1 (Hypothetical protein); ALS74590.1 (Hypothetical protein); ALS76241.1 (Hypothetical protein); AUC31_14190 (Single-stranded DNA-binding protein) -> Mixed, incl. Putative zincin peptidase, and Transcription regulators MarR/SlyA-like
alaS (alanine--tRNA ligase); aspS (aspartate--tRNA ligase); hisS (histidine--tRNA ligase); valS (valine--tRNA ligase); ALS76158.1 (alanyl-tRNA editing protein) -> tRNA synthetases class II (A), and histidine-tRNA ligase activity
ALS74644.1 (Hypothetical protein); ALS74645.1 (Hypothetical protein); ALS74647.1 (Epimerase); ALS74648.1 (RNA methyltransferase); ALS74649.1 (Hypothetical protein) -> Mixed, incl. Steroid hydroxylase activity, and (Uracil-5)-methyltransferase family
ALS74398.1 (RDD family protein); ALS76966.1 (Signal peptide peptidase SppA); ALS76967.1 (Transporter); ALS77013.1 (Hypothetical protein); ALS75074.1 (Hypothetical protein) -> Bacterial PH domain, and RDD family
ALS73796.1 (MerR family transcriptional regulator); ALS76974.1 (HAD family hydrolase); ALS74492.1 (Hypothetical protein); ALS74493.1 (Hypothetical protein); ALS74497.1 (Hypothetical protein); ALS74498.1 (Hypothetical protein); ALS74499.1 (DNA alkylation repair protein); ALS76664.1 (Thiol-disulfide oxidoreductase); ALS77122.1 (Cell division protein MinJ); ALS76666.1 (Hypothetical protein); ALS76790.1 (Hypothetical protein) -> Mostly uncharacterized, incl. Sulfite exporter TauE/SafE, and DNA alkylation repair enzyme
ALS76974.1 (HAD family hydrolase); ALS74492.1 (Hypothetical protein); ALS74493.1 (Hypothetical protein); ALS74497.1 (Hypothetical protein); ALS74498.1 (Hypothetical protein); ALS74499.1 (DNA alkylation repair protein) -> Mixed, incl. Sulfite exporter TauE/SafE, and DNA alkylation repair enzyme
ALS73796.1 (MerR family transcriptional regulator); ALS76664.1 (Thiol-disulfide oxidoreductase); ALS77122.1 (Cell division protein MinJ); ALS76666.1 (Hypothetical protein); ALS76790.1 (Hypothetical protein) -> Mixed, incl. Redoxin, and PDZ domain 6
ALS76669.1 (Hypothetical protein); addB (Helicase-exonuclease AddAB subunit AddB); addA (ATP-dependent helicase); ALS77123.1 (Hypothetical protein); ALS76672.1 (Hypothetical protein); ALS76673.1 (Hypothetical protein) -> Mixed, incl. Double-strand break repair via homologous recombination, and Fumarylacetoacetase-like, C-terminal
ALS73832.1 (Ferredoxin); ALS73833.1 (Hypothetical protein); ALS73834.1 (ATP-dependent DNA helicase); ALS73837.1 (Phosphoesterase); ALS73840.1 (Peptidase); ALS73849.1 (DNA-binding protein); ALS73850.1 (Protein MtrB); ALS73851.1 (Heptaprenyl diphosphate synthase); menG (Demethylmenaquinone methyltransferase); ALS76934.1 (Heptaprenyl diphosphate synthase); ALS73863.1 (Hypothetical protein); ALS73864.1 (Zn-dependent protease) -> Mixed, incl. Menaquinone metabolic process, and Polyprenyl synthetase
ALS73849.1 (DNA-binding protein); ALS73850.1 (Protein MtrB); ALS73851.1 (Heptaprenyl diphosphate synthase); menG (Demethylmenaquinone methyltransferase); ALS76934.1 (Heptaprenyl diphosphate synthase) -> Menaquinone metabolic process, and Polyprenyl synthetase
ALS73832.1 (Ferredoxin); ALS73833.1 (Hypothetical protein); ALS73834.1 (ATP-dependent DNA helicase); ALS73837.1 (Phosphoesterase); ALS73840.1 (Peptidase) -> Mixed, incl. 3-5 DNA helicase activity, and 4Fe-4S ferredoxin-type, iron-sulphur binding domain
ALS74712.1 (Transglutaminase); ALS74713.1 (Hypothetical protein); ALS74714.1 (AAA family ATPase); nadE (NAD(+) synthetase); ppnK (NAD(+) kinase) -> Mixed, incl. NAD/GMP synthase, and Transglutaminase-like
ALS74352.1 (Peptidase M28); ALS74353.1 (dUTPase); ALS74354.1 (Sigma-w pathway protein ysdB); ALS76100.2 (Hypothetical protein); ALS76134.2 (Hypothetical protein) -> Mixed, incl. dUTPase, and Peptidase M42, domain 2
ALS75418.1 (Hypothetical protein); dacA (Hypothetical protein); ALS75419.1 (Anti-sigma factor); ALS75420.1 (RNA polymerase subunit sigma); ALS75422.1 (GNAT family acetyltransferase); ALS75423.1 (Transcriptional regulator) -> Mixed, incl. Cyclase activity, and Positive regulation of catalytic activity
ALS74592.1 (3'-5' exonuclease); ALS74593.1 (Hypothetical protein); ALS76979.1 (DNA repair exonuclease YhaO); ALS74594.1 (Hypothetical protein); ALS74595.1 (Sodium ABC transporter ATP-binding protein) -> Mixed, incl. 3-5-exoribonuclease activity, and Mre11 nuclease, N-terminal metallophosphatase domain
ALS73824.1 (Thiol-disulfide oxidoreductase); ALS73825.1 (Cytochrome C biogenesis protein); ALS73826.1 (Cytochrome C biogenesis protein); ALS73827.1 (Two-component system response regulator); ALS73828.1 (Histidine kinase); ALS73829.1 (RNA polymerase subunit sigma); ALS73830.1 (Hypothetical protein); ALS73838.1 (Hypothetical protein); ALS73847.1 (NAD(FAD)-dependent dehydrogenase); ALS73848.1 (Hypothetical protein); ALS73860.1 (Menaquinol-cytochrome C reductase); ALS73861.1 (Cytochrome b6); ALS73862.1 (Cytochrome C oxidase Cbb3); ALS74025.1 (Cytochrome C biogenesis protein CcdA); ALS74146.1 (Hypothetical protein); ALS74158.1 (Hypothetical protein); ALS74187.1 (Hypothetical protein); ALS74213.1 (Derived by automated computational analysis using gene prediction meth); ALS74384.1 (Hypothetical protein); ALS74412.1 (Acetoin dehydrogenase); ALS74413.1 (Acetoin utilization protein AcuB); ALS76968.1 (Histone deacetylase); ALS74484.1 (Hypothetical protein); ALS74579.1 (Hypothetical protein); ALS74615.1 (Carbon-nitrogen hydrolase); ALS74616.1 (Disulfide bond formation protein DsbB); ALS74617.1 (Thioredoxin); ALS74618.1 (RNA pseudouridine synthase); ALS74627.1 (Hypothetical protein); ALS75276.1 (Cytochrome c oxidase assembly protein); ALS75277.1 (Hypothetical protein); ALS75398.1 (Hypothetical protein); ALS75425.1 (KinB-signaling pathway activation protein); ALS75691.1 (Cytochrome B5); ALS75692.1 (Derived by automated computational analysis using gene prediction meth); ctaB (Protoheme IX farnesyltransferase); ALS75894.1 (Cytochrome C biogenesis protein); ALS75895.1 (Hypothetical protein); ALS75896.1 (Hypothetical protein); ALS75897.1 (Hypothetical protein); ALS75898.1 (Hypothetical protein); ALS75899.1 (Hypothetical protein); ALS76198.1 (Bacillithiol biosynthesis deacetylase BshB2); ALS76199.1 (Hypothetical protein); ALS76660.1 (Cytochrome C-553); ALS76768.1 (Hypothetical protein); ALS76769.1 (GTP-binding protein TypA); ALS76770.1 (Hypothetical protein); ctaA (Heme A synthase); ctaB-2 (Protoheme IX farnesyltransferase); ALS76779.1 (Cytochrome B); ALS76780.1 (Cytochrome ubiquinol oxidase subunit I); ALS76781.1 (Cytochrome B oxidoreductase); ALS76782.1 (Cytochrome B6); ALS76783.1 (Cytochrome c oxidase assembly factor CtaG); ALS76784.1 (Hypothetical protein); ALS76786.1 (Hypothetical protein); bshC (Bacillithiol biosynthesis cysteine-adding enzyme BshC) -> Mixed, incl. Oxidative phosphorylation, and Protein-containing complex assembly
ALS73824.1 (Thiol-disulfide oxidoreductase); ALS73825.1 (Cytochrome C biogenesis protein); ALS73826.1 (Cytochrome C biogenesis protein); ALS73827.1 (Two-component system response regulator); ALS73828.1 (Histidine kinase); ALS73829.1 (RNA polymerase subunit sigma); ALS73830.1 (Hypothetical protein); ALS73838.1 (Hypothetical protein); ALS73847.1 (NAD(FAD)-dependent dehydrogenase); ALS73848.1 (Hypothetical protein); ALS73860.1 (Menaquinol-cytochrome C reductase); ALS73861.1 (Cytochrome b6); ALS73862.1 (Cytochrome C oxidase Cbb3); ALS74025.1 (Cytochrome C biogenesis protein CcdA); ALS74146.1 (Hypothetical protein); ALS74158.1 (Hypothetical protein); ALS74187.1 (Hypothetical protein); ALS74213.1 (Derived by automated computational analysis using gene prediction meth); ALS74384.1 (Hypothetical protein); ALS74412.1 (Acetoin dehydrogenase); ALS74413.1 (Acetoin utilization protein AcuB); ALS76968.1 (Histone deacetylase); ALS74484.1 (Hypothetical protein); ALS74579.1 (Hypothetical protein); ALS74615.1 (Carbon-nitrogen hydrolase); ALS74616.1 (Disulfide bond formation protein DsbB); ALS74617.1 (Thioredoxin); ALS74618.1 (RNA pseudouridine synthase); ALS74627.1 (Hypothetical protein); ALS75276.1 (Cytochrome c oxidase assembly protein); ALS75277.1 (Hypothetical protein); ALS75398.1 (Hypothetical protein); ALS75425.1 (KinB-signaling pathway activation protein); ALS75691.1 (Cytochrome B5); ALS75692.1 (Derived by automated computational analysis using gene prediction meth); ctaB (Protoheme IX farnesyltransferase); ALS76198.1 (Bacillithiol biosynthesis deacetylase BshB2); ALS76199.1 (Hypothetical protein); ALS76660.1 (Cytochrome C-553); ALS76768.1 (Hypothetical protein); ALS76769.1 (GTP-binding protein TypA); ALS76770.1 (Hypothetical protein); ctaA (Heme A synthase); ctaB-2 (Protoheme IX farnesyltransferase); ALS76779.1 (Cytochrome B); ALS76780.1 (Cytochrome ubiquinol oxidase subunit I); ALS76781.1 (Cytochrome B oxidoreductase); ALS76782.1 (Cytochrome B6); ALS76783.1 (Cytochrome c oxidase assembly factor CtaG); ALS76784.1 (Hypothetical protein); ALS76786.1 (Hypothetical protein); bshC (Bacillithiol biosynthesis cysteine-adding enzyme BshC) -> Mixed, incl. Oxidative phosphorylation, and Protein-containing complex assembly
ALS73824.1 (Thiol-disulfide oxidoreductase); ALS73825.1 (Cytochrome C biogenesis protein); ALS73826.1 (Cytochrome C biogenesis protein); ALS73827.1 (Two-component system response regulator); ALS73828.1 (Histidine kinase); ALS73829.1 (RNA polymerase subunit sigma); ALS73830.1 (Hypothetical protein); ALS73847.1 (NAD(FAD)-dependent dehydrogenase); ALS73848.1 (Hypothetical protein); ALS73860.1 (Menaquinol-cytochrome C reductase); ALS73861.1 (Cytochrome b6); ALS73862.1 (Cytochrome C oxidase Cbb3); ALS74025.1 (Cytochrome C biogenesis protein CcdA); ALS74158.1 (Hypothetical protein); ALS74187.1 (Hypothetical protein); ALS74213.1 (Derived by automated computational analysis using gene prediction meth); ALS74384.1 (Hypothetical protein); ALS74412.1 (Acetoin dehydrogenase); ALS74413.1 (Acetoin utilization protein AcuB); ALS76968.1 (Histone deacetylase); ALS74484.1 (Hypothetical protein); ALS74579.1 (Hypothetical protein); ALS74627.1 (Hypothetical protein); ALS75276.1 (Cytochrome c oxidase assembly protein); ALS75277.1 (Hypothetical protein); ALS75425.1 (KinB-signaling pathway activation protein); ALS75691.1 (Cytochrome B5); ALS75692.1 (Derived by automated computational analysis using gene prediction meth); ctaB (Protoheme IX farnesyltransferase); ALS76660.1 (Cytochrome C-553); ALS76768.1 (Hypothetical protein); ALS76769.1 (GTP-binding protein TypA); ALS76770.1 (Hypothetical protein); ctaA (Heme A synthase); ctaB-2 (Protoheme IX farnesyltransferase); ALS76779.1 (Cytochrome B); ALS76780.1 (Cytochrome ubiquinol oxidase subunit I); ALS76781.1 (Cytochrome B oxidoreductase); ALS76782.1 (Cytochrome B6); ALS76783.1 (Cytochrome c oxidase assembly factor CtaG); ALS76784.1 (Hypothetical protein); ALS76786.1 (Hypothetical protein) -> Mixed, incl. Oxidative phosphorylation, and Protein-containing complex assembly
ALS73847.1 (NAD(FAD)-dependent dehydrogenase); ALS73848.1 (Hypothetical protein); ALS73860.1 (Menaquinol-cytochrome C reductase); ALS73861.1 (Cytochrome b6); ALS73862.1 (Cytochrome C oxidase Cbb3); ALS74158.1 (Hypothetical protein); ALS74187.1 (Hypothetical protein); ALS74213.1 (Derived by automated computational analysis using gene prediction meth); ALS74384.1 (Hypothetical protein); ALS74412.1 (Acetoin dehydrogenase); ALS74413.1 (Acetoin utilization protein AcuB); ALS76968.1 (Histone deacetylase); ALS74484.1 (Hypothetical protein); ALS74579.1 (Hypothetical protein); ALS74627.1 (Hypothetical protein); ALS75276.1 (Cytochrome c oxidase assembly protein); ALS75277.1 (Hypothetical protein); ALS75425.1 (KinB-signaling pathway activation protein); ALS75691.1 (Cytochrome B5); ALS75692.1 (Derived by automated computational analysis using gene prediction meth); ctaB (Protoheme IX farnesyltransferase); ALS76660.1 (Cytochrome C-553); ctaA (Heme A synthase); ctaB-2 (Protoheme IX farnesyltransferase); ALS76779.1 (Cytochrome B); ALS76780.1 (Cytochrome ubiquinol oxidase subunit I); ALS76781.1 (Cytochrome B oxidoreductase); ALS76782.1 (Cytochrome B6); ALS76783.1 (Cytochrome c oxidase assembly factor CtaG); ALS76784.1 (Hypothetical protein); ALS76786.1 (Hypothetical protein) -> Mixed, incl. Oxidative phosphorylation, and Acetoin metabolic process
ALS73847.1 (NAD(FAD)-dependent dehydrogenase); ALS73848.1 (Hypothetical protein); ALS73860.1 (Menaquinol-cytochrome C reductase); ALS73861.1 (Cytochrome b6); ALS73862.1 (Cytochrome C oxidase Cbb3); ALS74158.1 (Hypothetical protein); ALS74187.1 (Hypothetical protein); ALS74213.1 (Derived by automated computational analysis using gene prediction meth); ALS74384.1 (Hypothetical protein); ALS74484.1 (Hypothetical protein); ALS74579.1 (Hypothetical protein); ALS74627.1 (Hypothetical protein); ALS75425.1 (KinB-signaling pathway activation protein); ALS75691.1 (Cytochrome B5); ALS75692.1 (Derived by automated computational analysis using gene prediction meth); ctaB (Protoheme IX farnesyltransferase); ALS76660.1 (Cytochrome C-553); ctaA (Heme A synthase); ctaB-2 (Protoheme IX farnesyltransferase); ALS76779.1 (Cytochrome B); ALS76780.1 (Cytochrome ubiquinol oxidase subunit I); ALS76781.1 (Cytochrome B oxidoreductase); ALS76782.1 (Cytochrome B6); ALS76783.1 (Cytochrome c oxidase assembly factor CtaG); ALS76784.1 (Hypothetical protein); ALS76786.1 (Hypothetical protein) -> Mixed, incl. Oxidative phosphorylation, and Cytochrome c, Bacillus subtilis c550-related
ALS73860.1 (Menaquinol-cytochrome C reductase); ALS73861.1 (Cytochrome b6); ALS73862.1 (Cytochrome C oxidase Cbb3); ALS75691.1 (Cytochrome B5); ALS75692.1 (Derived by automated computational analysis using gene prediction meth); ctaB (Protoheme IX farnesyltransferase); ALS76660.1 (Cytochrome C-553); ctaA (Heme A synthase); ctaB-2 (Protoheme IX farnesyltransferase); ALS76779.1 (Cytochrome B); ALS76780.1 (Cytochrome ubiquinol oxidase subunit I); ALS76781.1 (Cytochrome B oxidoreductase); ALS76782.1 (Cytochrome B6) -> Cytochrome-c oxidase activity, and Heme biosynthesis
ALS75691.1 (Cytochrome B5); ALS75692.1 (Derived by automated computational analysis using gene prediction meth); ctaB-2 (Protoheme IX farnesyltransferase); ALS76779.1 (Cytochrome B); ALS76780.1 (Cytochrome ubiquinol oxidase subunit I); ALS76781.1 (Cytochrome B oxidoreductase); ALS76782.1 (Cytochrome B6) -> Cytochrome-c oxidase activity
ALS73847.1 (NAD(FAD)-dependent dehydrogenase); ALS73848.1 (Hypothetical protein); ALS74158.1 (Hypothetical protein); ALS74187.1 (Hypothetical protein); ALS74213.1 (Derived by automated computational analysis using gene prediction meth); ALS74384.1 (Hypothetical protein); ALS74484.1 (Hypothetical protein); ALS74579.1 (Hypothetical protein); ALS74627.1 (Hypothetical protein); ALS75425.1 (KinB-signaling pathway activation protein); ALS76786.1 (Hypothetical protein) -> Mostly uncharacterized, incl. YtkA-like, and Positive regulation of sporulation
ALS74158.1 (Hypothetical protein); ALS74187.1 (Hypothetical protein); ALS74484.1 (Hypothetical protein); ALS74627.1 (Hypothetical protein); ALS76786.1 (Hypothetical protein) -> Integral component of plasma membrane, and Plasma membrane
ALS74349.1 (RNA methyltransferase); ALS77014.1 (DEAD/DEAH box helicase); ALS75224.1 (Peptidylprolyl isomerase); dbpA (RNA helicase); ALS76705.1 (RNA pseudouridine synthase); ALS76871.1 (Ribosome biogenesis GTPase YlqF) -> Mixed, incl. ATP-dependent RNA helicase DEAD-box, conserved site, and Peptidyl-proline modification
ALS73824.1 (Thiol-disulfide oxidoreductase); ALS73825.1 (Cytochrome C biogenesis protein); ALS73826.1 (Cytochrome C biogenesis protein); ALS73827.1 (Two-component system response regulator); ALS73828.1 (Histidine kinase); ALS73829.1 (RNA polymerase subunit sigma); ALS73830.1 (Hypothetical protein); ALS74025.1 (Cytochrome C biogenesis protein CcdA) -> Cytochrome complex assembly, and Sigma-70, region 4
